Cell wall organisation > cell wall hydroxycinnamic acids > hydroxycinnamaldehyde dehydrogenase
Daucus carota, MapMan bin assignment (PLAZA 5.0)

Identifier: 21.5.1
Parent bin: Cell wall organisation > cell wall hydroxycinnamic acids

Genes assigned to this bin (3):
- DCAR_003270
- DCAR_010446
- DCAR_012079
